Organism: Homo sapiens
Evidence: text mining, prediction, high-throughput screens or automatic expansion of pathway diagrams; not curated as such by hand

Text-mined or predicted regulation:
- Transcription factors without a cited paper, each regulates transcription of [this gene product]: BATF, BCL11A, IRF4, NCOA3, PCGF2, POU2F2, SATB1, SPIB, TBX21 [ReMap, DoRothEA confidence D]; CEBPA, CTCF, E2F1, EGR1, ESR1, FOS, FOXA1, GATA2, GATA3, HNF4A, MITF, STAT1, TAL1, TFAP2C [PAZAR, DoRothEA confidence D]

Target: CTTNBP2
Identifier: Q8WZ74
Protein name: Cortactin-binding protein 2